One subsystem of AGORA 1.03 Melainabacterium MEL.A1, a genome-scale metabolic model of Melainabacterium MEL.A1: 10 reactions and 9 genes.

1. acyl-carrier protein synthase, EC 2.7.8.7
   apoprotein + Coenzyme A => acyl carrier protein + proton + adenosine 3,5-bismonophosphate(4-)  (cytosol)
   Genes: 6666666.50238.peg.1361

2. 3-methyl-2-oxobutanoate hydroxymethyltransferase, EC 2.1.2.11
   3-methyl-2-oxobutanoate + Water + 5,10-Methylenetetrahydrofolate => 2-Dehydropantoate + 5,6,7,8-Tetrahydrofolate  (cytosol)
   Genes: 6666666.50238.peg.1528

3. 2 dehydropantoate 2 reductase
   2-Dehydropantoate + proton + Nicotinamide adenine dinucleotide phosphate - reduced <=> Nicotinamide adenine dinucleotide phosphate + (R)-Pantoate  (cytosol)
   Genes: 6666666.50238.peg.1827 or 6666666.50238.peg.490

4. pantothenate synthase, EC 6.3.2.1
   beta-alanine + ATP + (R)-Pantoate => AMP + proton + (R)-Pantothenate + Diphosphate  (cytosol)
   Genes: 6666666.50238.peg.1529

5. Pantothenate Kinase, EC 2.7.1.33
   ATP + (R)-Pantothenate => D-4-Phosphopantothenate + ADP + proton  (cytosol)
   Genes: 6666666.50238.peg.1619

6. Phosphopantothenate-Cysteine Ligase, EC 6.3.2, 6.3.2.5
   D-4-Phosphopantothenate + ATP + L-cysteine => N-((R)-4-Phosphopantothenoyl)-L-cysteine + AMP + proton + Diphosphate  (cytosol)
   Genes: 6666666.50238.peg.868

7. Phosphopantothenoylcysteine Decarboxylase, EC 4.1.1.36
   N-((R)-4-Phosphopantothenoyl)-L-cysteine + proton => carbon dioxide + Pantetheine 4-phosphate  (cytosol)
   Genes: 6666666.50238.peg.868 and 6666666.50238.peg.868

8. Phosphopantetheine Adenylyltransferase (Ec 2.7.7.3)
   ATP + proton + Pantetheine 4-phosphate => Dephospho-CoA + Diphosphate  (cytosol)
   Genes: 6666666.50238.peg.1538

9. Dephospho Coenzyme A Kinase, EC 2.7.1.24
   ATP + Dephospho-CoA => ADP + Coenzyme A + proton  (cytosol)
   Genes: 6666666.50238.peg.417

10. (R)-4-Phosphopantothenate:L-Cysteine Ligase Ec:6.3.2.5
   D-4-Phosphopantothenate + CTP + L-cysteine => N-((R)-4-Phosphopantothenoyl)-L-cysteine + CMP + proton + Diphosphate  (cytosol)
   Genes: 6666666.50238.peg.868

Subsystem: CoA synthesis